Pinobanksin biosynthesis

Organism: Ficus carica
Source: Plant Reactome R-FCR-1119513; GO: flavonoid biosynthetic process (GO:0009813)

Inferred computationally, by protein orthology, from the curated rice pathway; names of forms and residue numbers follow that pathway's proteins.

Parent pathway: Secondary metabolism

Steps:

1. malonyl-CoA+(E)-cinnamoyl-CoA->pinocembrin chalcone+coenzyme A+CO2
Reaction: 3 Mal-CoA + (E)-cinnamoyl-CoA => pinocembrin chalcone + 3 CO2 + 4 CoA-SH
Compartment: cytosol
Catalyst: Homologues of chalcone synthase (LOC_OS11G32650.1), acyltransferase activity (EC 2.3)
Where:
  Mal-CoA = malonyl-CoA(5-)
  CoA-SH = coenzyme A(4-)
  Homologues of chalcone synthase (LOC_OS11G32650.1) = any of FCD_00000140, FCD_00030940, FCD_00013092

Genes (3): FCD_00000140, FCD_00013092, FCD_00030940